Starch and sucrose metabolism - Prevotella bivia
KEGG pathway pbiv00500
Organism: Prevotella bivia (Prokaryotes > Bacteria > Bacteroidota > Prevotella)
Projected from a reference pathway through KEGG orthologs, so not all of it need apply to this organism.
Class: Metabolism > Carbohydrate metabolism

Glycogen degradation, glycogen => glucose-6P (module M00855, complete in this genome):
1. Starch => D-Glucose 1-phosphate. Starch + Orthophosphate <=> Amylose + D-Glucose 1-phosphate (R02111, EC 2.4.1.1). Catalysed by glycogen phosphorylase: glgP (QP022_03445); 4-alpha-glucanotransferase: QP022_02675; pullulanase: pulA (QP022_02680).
2. D-Glucose 1-phosphate <=> D-Glucose 6-phosphate (R08639, EC 5.4.2.2). Catalysed by phosphoglucomutase: QP022_06265.

Glycogen biosynthesis, glucose-1P => glycogen/starch (module M00854, partly present):
1. D-Glucose 1-phosphate => UDP-glucose. Reaction R00289. No gene is listed for this step.
2. UDP-glucose => Amylose. UDP-glucose + Amylose <=> UDP + Amylose (R00292, EC 2.4.1.11). Catalysed by glycogen synthase: QP022_07090.
3. From the substrate of step 1: D-Glucose 1-phosphate => ADP-glucose. Reaction R00948. No gene is listed for this step.
4. ADP-glucose => Amylose. ADP-glucose + Amylose <=> ADP + Amylose (R02421, EC 2.4.1.21). Catalysed by starch synthase: QP022_06120.
5. Amylose <=> Starch (R02110, EC 2.4.1.18). Catalysed by 1,4-alpha-glucan branching enzyme: QP022_00735.

Further reactions:
* D-Glucose => D-Glucose 6-phosphate. ATP + D-Glucose <=> ADP + D-Glucose 6-phosphate (R00299, EC 2.7.1.2). Catalysed by glucokinase: QP022_08775, QP022_00360.
* D-Glucose 6-phosphate <=> D-Fructose 6-phosphate (R00771, EC 5.3.1.9). Catalysed by glucose-6-phosphate isomerase: QP022_01355.
* Starch => D-Glucose. Starch + H2O <=> D-Glucose + Starch (R01790, EC 3.2.1.3). Catalysed by glucan 1,4-alpha-glucosidase: QP022_02825.
* Starch <=> Dextrin + Maltose (R02112, EC 3.2.1.1). Catalysed by alpha-amylase: QP022_07085.
* Maltose => D-Glucose + Amylose. Amylose + n D-Glucose <=> n Maltose (R05196, EC 2.4.1.25). Catalysed by 4-alpha-glucanotransferase: QP022_02675.
* Dextrin => D-Glucose. Dextrin + H2O <=> D-Glucose + Dextrin (R01791, EC 3.2.1.3). Catalysed by glucan 1,4-alpha-glucosidase: QP022_02825.
* Maltodextrin => Maltose. Maltodextrin + H2O <=> Maltose (R11262, EC 3.2.1.1). Catalysed by alpha-amylase: QP022_07085.

Modules complete in this genome:
* Glycogen degradation, glycogen => glucose-6P (M00855)
